Organism: Lentilactobacillus kefiri. Proteins placed by automatic annotation (unreviewed entries).

Sub-pathway: phenylpyruvate from prephenate
Step 1 of 1: prephenate dehydratase (EC 4.2.1.51). Genes: pheA (LKE01_03990, A0A511DRX9)
  prephenate + H(+) = 3-phenylpyruvate + CO2 + H2O [RHEA:21648]

Pathway: L-phenylalanine biosynthesis (amino-acid biosynthesis) in Lentilactobacillus kefiri.
